A KEGG organism pathway
Organism: Fusobacterium periodonticum (Prokaryotes > Bacteria > Fusobacteriota > Fusobacterium)
Genes are placed on KEGG's reference pathway by orthology. The organism may not use every step.

[Reaction sequence 1 (genes listed for only part of it)]
1. Tetrahydrofolate <=> 5,10-Methylenetetrahydrofolate. Reaction R00945. No gene is listed for this step.
2. 5,10-Methylenetetrahydrofolate <=> 5,10-Methenyltetrahydrofolate. 5,10-Methylenetetrahydrofolate + NADP+ <=> 5,10-Methenyltetrahydrofolate + NADPH (R01220, EC 1.5.1.5). Catalysed by methylenetetrahydrofolate dehydrogenase (NADP+) / methenyltetrahydrofolate cyclohydrolase: C4N17_12680.
3. 5,10-Methenyltetrahydrofolate <=> 10-Formyltetrahydrofolate. 5,10-Methenyltetrahydrofolate + H2O <=> 10-Formyltetrahydrofolate + H+ (R01655, EC 3.5.4.9). Catalysed by methylenetetrahydrofolate dehydrogenase (NADP+) / methenyltetrahydrofolate cyclohydrolase: C4N17_12680; methenyltetrahydrofolate cyclohydrolase: C4N17_03020.
4. 10-Formyltetrahydrofolate <=> Tetrahydrofolate. Tetrahydrofolate + Formate + ATP <=> ADP + Orthophosphate + 10-Formyltetrahydrofolate (R00943, EC 6.3.4.3). Catalysed by formate--tetrahydrofolate ligase: C4N17_01055.

[Further reactions]
  5-Methyltetrahydrofolate <=> Tetrahydrofolate. 5-Methyltetrahydrofolate + L-Homocysteine <=> Tetrahydrofolate + L-Methionine (R00946, EC 2.1.1.13). Catalysed by 5-methyltetrahydrofolate--homocysteine methyltransferase: C4N17_03455.
  5,10-Methylenetetrahydrofolate <=> Dihydrofolate. dUMP + 5,10-Methylenetetrahydrofolate <=> Dihydrofolate + dTMP (R02101, EC 2.1.1.45). Catalysed by thymidylate synthase: thyA (C4N17_06755).
  Dihydrofolate <=> Tetrahydrofolate. Tetrahydrofolate + NAD+ <=> Dihydrofolate + NADH + H+ (R00936, EC 1.5.1.3). Catalysed by dihydrofolate reductase: C4N17_06750.
  Dihydrofolate <=> Tetrahydrofolate. Tetrahydrofolate + NADP+ <=> Dihydrofolate + NADPH + H+ (R00939, EC 1.5.1.3). Catalysed by dihydrofolate reductase: C4N17_06750.
  5,10-Methylenetetrahydrofolate => 5-Methyltetrahydrofolate. 5-Methyltetrahydrofolate + NAD+ <=> 5,10-Methylenetetrahydrofolate + NADH + H+ (R07168, EC 1.5.1.54). Catalysed by methylenetetrahydrofolate reductase (NADH): metF (C4N17_03460).
  Folinic acid => 5,10-Methenyltetrahydrofolate. ATP + Folinic acid + H+ <=> ADP + Orthophosphate + 5,10-Methenyltetrahydrofolate (R02301, EC 6.3.3.2). Catalysed by glutamate formiminotransferase / 5-formyltetrahydrofolate cyclo-ligase: ftcD (C4N17_03035); 5-formyltetrahydrofolate cyclo-ligase: C4N17_05170.
  5-Formiminotetrahydrofolate <=> Tetrahydrofolate. 5-Formiminotetrahydrofolate + L-Glutamate <=> Tetrahydrofolate + N-Formimino-L-glutamate (R02287, EC 2.1.2.5). Catalysed by glutamate formiminotransferase / 5-formyltetrahydrofolate cyclo-ligase: ftcD.
  5,10-Methenyltetrahydrofolate => Tetrahydrofolate. 5'-Phosphoribosylglycinamide + 5,10-Methenyltetrahydrofolate + H2O <=> 5'-Phosphoribosyl-N-formylglycinamide + Tetrahydrofolate (R04326, EC 2.1.2.2). Catalysed by phosphoribosylglycinamide formyltransferase 1: C4N17_03770.
  Folinic acid => Tetrahydrofolate. Folinic acid + L-Glutamate <=> Tetrahydrofolate + N-Formyl-L-glutamate (R03189, EC 2.1.2.5). Catalysed by glutamate formiminotransferase / 5-formyltetrahydrofolate cyclo-ligase: ftcD.
  10-Formyltetrahydrofolate => Tetrahydrofolate. L-Methionyl-tRNA + 10-Formyltetrahydrofolate <=> Tetrahydrofolate + N-Formylmethionyl-tRNA (R03940, EC 2.1.2.9). Catalysed by methionyl-tRNA formyltransferase: C4N17_12685.
  10-Formyltetrahydrofolate <=> Tetrahydrofolate. 10-Formyltetrahydrofolate + 5'-Phosphoribosylglycinamide <=> Tetrahydrofolate + 5'-Phosphoribosyl-N-formylglycinamide (R04325, EC 2.1.2.2). Catalysed by phosphoribosylglycinamide formyltransferase 1: C4N17_03770.
  10-Formyltetrahydrofolate <=> Tetrahydrofolate. 10-Formyltetrahydrofolate + 1-(5'-Phosphoribosyl)-5-amino-4-imidazolecarboxamide <=> Tetrahydrofolate + 1-(5'-Phosphoribosyl)-5-formamido-4-imidazolecarboxamide (R04560, EC 2.1.2.3). Catalysed by phosphoribosylaminoimidazolecarboxamide formyltransferase / IMP cyclohydrolase: C4N17_03775.
  Folate => Tetrahydrofolate. Tetrahydrofolate + 2 NAD+ <=> Folate + 2 NADH + 2 H+ (R00937, EC 1.5.1.3). Catalysed by dihydrofolate reductase: C4N17_06750.
  Folate => Tetrahydrofolate. Tetrahydrofolate + 2 NADP+ <=> Folate + 2 NADPH + 2 H+ (R00940, EC 1.5.1.3). Catalysed by dihydrofolate reductase: C4N17_06750.
  Folate <=> Dihydrofolate. Dihydrofolate + NAD+ <=> Folate + NADH + H+ (R02235, EC 1.5.1.3). Catalysed by dihydrofolate reductase: C4N17_06750.
  Folate <=> Dihydrofolate. Dihydrofolate + NADP+ <=> Folate + NADPH + H+ (R02236, EC 1.5.1.3). Catalysed by dihydrofolate reductase: C4N17_06750.

Name of this pathway: One carbon pool by folate - Fusobacterium periodonticum
KEGG pathway fpei00670
Class: Metabolism > Metabolism of cofactors and vitamins
